Pathway: Bacterial chemotaxis - Brucella melitensis bv. 1 16M
KEGG pathway bme02030
Organism: Brucella melitensis bv. 1 16M (Prokaryotes > Bacteria > Alphaproteobacteria > Brucella)
Projected from a reference pathway through KEGG orthologs, so not all of it need apply to this organism.
Class: Cellular Processes > Cell motility

Chemotaxis is the process by which cells sense chemical gradients in their environment and then move towards more favorable conditions. In chemotaxis, events at the receptors control autophosphorylation of the CheA histidine kinase, and the phosphohistidine is the substrate for the response regulator CheY, which catalyzes the transfer of the phosphoryl group to a conserved aspartate. The resulting CheY-P can interact with the switch mechanism in the motor. This interaction causes a change in behavior, such as in direction or speed of rotation of flagella.

Interactions and regulation (reference wiring, genes placed by orthology)
- Key: -> activation, -| inhibition, => induced expression, =| repressed expression, --- binding, -+- dissociation, ..> indirect effect, -/- lost interaction, ... state change.
- the complex of BMEII1112 [fliN] + BMEII1110 [fliM] + BMEII1113 [fliG] ..> the complex of BMEII1109 [motA] + BMEII0154 [motB]/BMEI0324 [motB]
- D-Ribose -> BMEI1390 [rbsB]
- Dipeptide -> BMEI0434 [dppA]/BMEI0433 [dppA]

Genes
- BMEI1390: d-ribose-binding periplasmic protein precursor [K10439]
- BMEI0434: periplasmic dipeptide transport protein precursor [K12368]
- BMEI0433: periplasmic dipeptide transport protein precursor [K12368]
- BMEII1113: flagellar motor switch protein flig [K02410]
- BMEII1110: flagellar motor switch protein flim [K02416]
- BMEII1112: flagellar motor switch protein flin [K02417]
- BMEII1109: chemotaxis mota protein [K02556]
- BMEII0154: chemotaxis motb protein [K02557]
- BMEI0324: chemotaxis motb protein [K02557]
